Organism: Paralysiella testudinis. Proteins placed by automatic annotation (unreviewed entries).

Sub-pathway: D-alanine from L-alanine
Step 1 of 1: alanine racemase (EC 5.1.1.1). Genes: alr (JQU52_01615, A0A892ZR27)
  L-alanine = D-alanine [RHEA:20249]

Pathway: D-alanine biosynthesis (amino-acid biosynthesis) in Paralysiella testudinis.
